Pathway: Carbon fixation pathways in prokaryotes - Sinorhizobium meliloti GR4
KEGG pathway smeg00720
Organism: Sinorhizobium meliloti GR4 (Prokaryotes > Bacteria > Alphaproteobacteria > Sinorhizobium)
The steps and any description are KEGG's general ones. This genome's genes are matched to them by orthology.
Class: Metabolism > Energy metabolism

## Phosphate acetyltransferase-acetate kinase pathway, acetyl-CoA => acetate (module M00579, complete in this genome)
Step 1: Acetyl-CoA <=> Acetyl phosphate. Acetyl-CoA + Orthophosphate <=> CoA + Acetyl phosphate (R00230, EC 2.3.1.8). Catalysed by phosphate acetyltransferase: C770_GR4pC1175, C770_GR4pD0613.
Step 2: Acetyl phosphate <=> Acetate. ATP + Acetate <=> ADP + Acetyl phosphate (R00315, EC 2.7.2.1). Catalysed by acetate kinase: C770_GR4pC1174, C770_GR4pD0727.

## Reductive citrate cycle (Arnon-Buchanan cycle) (module M00173, partly present)
Step 1: Acetyl-CoA => Pyruvate. Reaction R01196 or R10866. No gene is listed for this step.
Step 2: Pyruvate => Phosphoenolpyruvate. ATP + Pyruvate + Orthophosphate <=> AMP + Phosphoenolpyruvate + Diphosphate (R00206, EC 2.7.9.1). Catalysed by pyruvate, orthophosphate dikinase: C770_GR4Chr0932.
Step 3: Phosphoenolpyruvate => Oxaloacetate. Reaction R00345. No gene is listed for this step.
- Alternative to steps 2-3: Pyruvate => Oxaloacetate. ATP + Pyruvate + HCO3- <=> ADP + Orthophosphate + Oxaloacetate (R00344, EC 6.4.1.1). Catalysed by pyruvate carboxylase: C770_GR4Chr3371.
Step 4: Oxaloacetate => (S)-Malate. (S)-Malate + NAD+ <=> Oxaloacetate + NADH + H+ (R00342, EC 1.1.1.37). Catalysed by malate dehydrogenase: C770_GR4Chr3193.
Step 5: (S)-Malate <=> Fumarate. (S)-Malate <=> Fumarate + H2O (R01082, EC 4.2.1.2). Catalysed by fumarate hydratase, class II: C770_GR4Chr1914.
Step 6: Fumarate <=> Succinate. Quinone + Succinate <=> Hydroquinone + Fumarate (R02164, EC 1.3.5.1). Catalysed by succinate dehydrogenase flavoprotein subunit: C770_GR4Chr3207; succinate dehydrogenase iron-sulfur subunit: C770_GR4Chr3206; succinate dehydrogenase cytochrome b subunit: C770_GR4Chr3209; succinate dehydrogenase membrane anchor subunit: C770_GR4Chr3208.
Step 7: Succinate => Succinyl-CoA. ATP + Succinate + CoA <=> ADP + Orthophosphate + Succinyl-CoA (R00405, EC 6.2.1.5). Catalysed by succinyl-CoA synthetase alpha subunit: C770_GR4Chr3191; succinyl-CoA synthetase beta subunit: C770_GR4Chr3192.
Step 8: Succinyl-CoA => 2-Oxoglutarate. Reaction R01197. No gene is listed for this step.
Step 9: 2-Oxoglutarate => Isocitrate. Isocitrate + NADP+ <=> 2-Oxoglutarate + CO2 + NADPH + H+ (R00267, EC 1.1.1.42). Catalysed by isocitrate dehydrogenase: C770_GR4Chr1843.
Step 10: Isocitrate => cis-Aconitate. Isocitrate <=> cis-Aconitate + H2O (R01900, EC 4.2.1.3). Catalysed by aconitate hydratase A / 2-methylisocitrate dehydratase: C770_GR4Chr3322, C770_GR4pC0287.
Step 11: cis-Aconitate => Citrate. Citrate <=> cis-Aconitate + H2O (R01325, EC 4.2.1.3). Catalysed by aconitate hydratase A / 2-methylisocitrate dehydratase: C770_GR4Chr3322, C770_GR4pC0287.
Step 12: Citrate => (3S)-Citryl-CoA. Reaction R01322. No gene is listed for this step.
Step 13: (3S)-Citryl-CoA => Oxaloacetate + Acetyl-CoA. Reaction R00354. No gene is listed for this step.

## Further reactions
- Acetyl-CoA => Malonyl-CoA. ATP + Acetyl-CoA + HCO3- <=> ADP + Orthophosphate + Malonyl-CoA (R00742, EC 6.4.1.2). Catalysed by acetyl-CoA carboxylase, biotin carboxylase subunit: C770_GR4Chr1334; acetyl-CoA carboxylase carboxyl transferase subunit alpha: C770_GR4Chr2794; acetyl-CoA carboxylase carboxyl transferase subunit beta: C770_GR4Chr0030; acetyl-CoA carboxylase biotin carboxyl carrier protein: C770_GR4Chr1335.
- (S)-Methylmalonyl-CoA => (R)-Methylmalonyl-CoA. (R)-Methylmalonyl-CoA <=> (S)-Methylmalonyl-CoA (R02765, EC 5.1.99.1). Catalysed by methylmalonyl-CoA/ethylmalonyl-CoA epimerase: C770_GR4Chr1298.
- (R)-Methylmalonyl-CoA <=> Succinyl-CoA (R00833, EC 5.4.99.2). Catalysed by methylmalonyl-CoA mutase: C770_GR4pD0167.
- Acetoacetyl-CoA => Acetyl-CoA. 2 Acetyl-CoA <=> CoA + Acetoacetyl-CoA (R00238, EC 2.3.1.9). Catalysed by acetyl-CoA C-acetyltransferase: C770_GR4Chr0530, C770_GR4Chr0885, C770_GR4Chr1732, C770_GR4Chr3357, C770_GR4pC0585.
- Formate + Tetrahydrofolate => 10-Formyltetrahydrofolate. Tetrahydrofolate + Formate + ATP <=> ADP + Orthophosphate + 10-Formyltetrahydrofolate (R00943, EC 6.3.4.3). Catalysed by formate--tetrahydrofolate ligase: C770_GR4Chr2492.
- 10-Formyltetrahydrofolate => 5,10-Methenyltetrahydrofolate. 5,10-Methenyltetrahydrofolate + H2O <=> 10-Formyltetrahydrofolate + H+ (R01655, EC 3.5.4.9). Catalysed by methylenetetrahydrofolate dehydrogenase (NADP+) / methenyltetrahydrofolate cyclohydrolase: C770_GR4Chr0088, C770_GR4Chr0682.
- 5,10-Methenyltetrahydrofolate => 5,10-Methylenetetrahydrofolate. 5,10-Methylenetetrahydrofolate + NADP+ <=> 5,10-Methenyltetrahydrofolate + NADPH (R01220, EC 1.5.1.5). Catalysed by methylenetetrahydrofolate dehydrogenase (NADP+) / methenyltetrahydrofolate cyclohydrolase: C770_GR4Chr0088, C770_GR4Chr0682.
- 5,10-Methylenetetrahydrofolate => 5-Methyltetrahydrofolate. 5-Methyltetrahydrofolate + NAD+ <=> 5,10-Methylenetetrahydrofolate + NADH + H+ (R07168, EC 1.5.1.54). Catalysed by methylenetetrahydrofolate reductase (NADH): C770_GR4Chr2040, C770_GR4Chr2256.
- Acetate => Acetyl-CoA. ATP + Acetate + CoA <=> AMP + Diphosphate + Acetyl-CoA (R00235, EC 6.2.1.1). Catalysed by acetyl-CoA synthetase: C770_GR4Chr2742, C770_GR4Chr3423.

## Modules complete in this genome
- Phosphate acetyltransferase-acetate kinase pathway, acetyl-CoA => acetate (M00579)
